Pathway: Pentose and glucuronate interconversions - Cervus canadensis (wapiti)
KEGG pathway ccad00040
Organism: Cervus canadensis (wapiti) (Eukaryotes > Animals > Mammals > Artiodactyla)
Derived from the reference map by orthology, which does not show that the pathway is active here.
Class: Metabolism > Carbohydrate metabolism

## Glucuronate pathway (uronate pathway) (module M00014, complete in this genome)
1. UDP-glucose <=> UDP-glucuronate. UDP-glucose + H2O + 2 NAD+ <=> UDP-glucuronate + 2 NADH + 2 H+ (R00286, EC 1.1.1.22). Catalysed by UDPglucose 6-dehydrogenase: UGDH (122422226).
2. UDP-glucuronate <=> beta-D-Glucuronoside. UDP-glucuronate + ROH <=> UDP + beta-D-Glucuronoside (R01383, EC 2.4.1.17). Catalysed by glucuronosyltransferase: 122428432, 122428431, 122428271, 122428290, 122428291, 122428372, 122428435, 122428378, 122428427, 122428259, 122428258, 122428260, 122428445, 122437277.
3. beta-D-Glucuronoside => D-Glucuronate. H2O + beta-D-Glucuronoside <=> D-Glucuronate + Alcohol (R01478, EC 3.2.1.31). Catalysed by beta-glucuronidase: GUSB (122433410); klotho: KL (122447519).
4. D-Glucuronate <=> L-Gulonate. L-Gulonate + NADP+ <=> D-Glucuronate + NADPH + H+ (R01481, EC 1.1.1.2). Catalysed by alcohol dehydrogenase (NADP+): AKR1A1 (122437047).
5. L-Gulonate <=> 3-Dehydro-L-gulonate. L-Gulonate + NAD+ <=> 3-Dehydro-L-gulonate + NADH + H+ (R02640, EC 1.1.1.45). Catalysed by L-gulonate 3-dehydrogenase: CRYL1 (122447415).
6. 3-Dehydro-L-gulonate <=> L-Xylulose. 3-Dehydro-L-gulonate <=> L-Xylulose + CO2 (R01905, EC 4.1.1.34). Catalysed by dehydro-L-gulonate decarboxylase: BKGD (122431403).
7. L-Xylulose <=> Xylitol. Xylitol + NADP+ <=> L-Xylulose + NADPH + H+ (R01904, EC 1.1.1.10). Catalysed by L-xylulose reductase: DCXR (122438670).
8. Xylitol <=> D-Xylulose. Xylitol + NAD+ <=> D-Xylulose + NADH + H+ (R01896, EC 1.1.1.14). Catalysed by L-iditol 2-dehydrogenase: SORD (122443653).
9. D-Xylulose <=> D-Xylulose 5-phosphate. ATP + D-Xylulose <=> ADP + D-Xylulose 5-phosphate (R01639, EC 2.7.1.17). Catalysed by xylulokinase: XYLB (122424483).

## Further reactions
D-Glucose 1-phosphate => UDP-glucose. UTP + D-Glucose 1-phosphate <=> Diphosphate + UDP-glucose (R00289, EC 2.7.7.9). Catalysed by UTP--glucose-1-phosphate uridylyltransferase: UGP2 (122441828).
Xylitol <=> D-Xylose. Xylitol + NADP+ <=> D-Xylose + NADPH + H+ (R01431, EC 1.1.1.21). Catalysed by aldehyde reductase: AKR1B1 (122438662), AKR1B10 (122438664), 122435861.
D-Xylose => D-Xylonolactone. D-Xylose + NADP+ <=> D-Xylonolactone + NADPH + H+ (R01430, EC 1.1.1.179). Catalysed by dihydrodiol dehydrogenase / D-xylose 1-dehydrogenase (NADP): DHDH (122421034).
D-Ribulose 5-phosphate <=> D-Xylulose 5-phosphate (R01529, EC 5.1.3.1). Catalysed by ribulose-phosphate 3-epimerase: RPE (122426814).
D-Ribulose <=> D-Ribulose 5-phosphate. ATP + D-Ribulose <=> ADP + D-Ribulose 5-phosphate (R01526, EC 2.7.1.47). Catalysed by D-ribulokinase: FGGY (122436909).
L-Arabitol <=> L-Arabinose. L-Arabitol + NAD+ <=> L-Arabinose + NADH + H+ (R01758, EC 1.1.1.21). Catalysed by aldehyde reductase: AKR1B1, AKR1B10, 122435861.
L-Arabitol <=> L-Arabinose. L-Arabitol + NADP+ <=> L-Arabinose + NADPH + H+ (R01759, EC 1.1.1.21). Catalysed by aldehyde reductase: AKR1B1, AKR1B10, 122435861.
D-Ribitol 5-phosphate <=> CDP-ribitol. CTP + D-Ribitol 5-phosphate <=> Diphosphate + CDP-ribitol (R02921, EC 2.7.7.40). Catalysed by D-ribitol-5-phosphate cytidylyltransferase: CRPPA (122438160).

## Modules complete in this genome
Ascorbate biosynthesis, animals, glucose-1P => ascorbate (M00129)
Glucuronate pathway (uronate pathway) (M00014)
